# Longevity regulating pathway - multiple species - Poecilia formosa (Amazon molly)
KEGG pathway pfor04213
Organism: Poecilia formosa (Amazon molly) (Eukaryotes > Animals > Fishes > other Teleostei)
The steps and any description are KEGG's general ones. This genome's genes are matched to them by orthology.
Class: Organismal Systems > Aging

Interactions and regulation (reference wiring, genes placed by orthology):
103155894 [INS] activates insrb/insra.
insrb/insra activates irs2b group (irs2b, irs4b, 103137524 [IRS1], 103145644 [IRS1], 103155838 [IRS2]).
irs2b group activates pik3cb group (pik3cb, pik3cd, pik3r3, pik3r2, pik3r1, 103139967 [PIK3CA_B_D], 103145912 [PIK3CA_B_D], 103155249 [PIK3CA_B_D], 103140025 [PIK3R1_2_3], 103143835 [PIK3R1_2_3], 103143838 [PIK3R1_2_3], 103143872 [PIK3R1_2_3]).
pik3cb group activates Phosphatidylinositol-3,4,5-trisphosphate.
Phosphatidylinositol-3,4,5-trisphosphate activates akt1 group (akt1, akt3a, akt2, akt3b).
akt1 group activates adcy1a group (adcy1a, adcy2a, adcy3a, adcy3b, adcy5, adcy7, adcy8, adcy9a, 103142996 [ADCY1], 103146018 [ADCY2], 103141167 [ADCY6], 103141208 [ADCY6], 103147813 [ADCY6], 103147814 [ADCY6], 103138590 [ADCY8], 103150940 [ADCY8], 103141004 [ADCY9], 103154140 [ADCY9]).
akt1 group inhibits foxo1a group (foxo1a, foxo3b, foxo6b, foxo3a, 103145657 [FOXO1]) by phosphorylation.
akt1 group activates mtor/rptor/akt1s1 by phosphorylation.
akt1 group indirectly activates prkaa1 group (prkaa1, prkaa2, prkab1b, prkab1a, prkab2, prkag1, prkag3a, prkag3b, 103143028 [PRKAG], 103154885 [PRKAG]).
adcy1a group activates 3',5'-Cyclic AMP.
3',5'-Cyclic AMP activates prkacba group (prkacba, prkacaa, prkaca, 103130850 [PKA], 103135793 [PKA]).
prkacba group inhibits foxo1a group by phosphorylation.
foxo1a group induces expression of sod2, cat and atg5.
prkaa1 group inhibits mtor/rptor/akt1s1.
mtor/rptor/akt1s1 activates rps6kb1a/rps6kb1b/103143882 [RPS6KB] by phosphorylation.
igf1/igf3 activates igf1ra/103149868 [IGF1R].
igf1ra/103149868 [IGF1R] activates hrasb group (hrasb, kras, 103151608 [HRAS], 103145420 [KRAS]).
hrasb group activates pik3cb group.
igf1/igf3/103155894 [INS] activates igf1ra/103149868 [IGF1R].
igf1ra/103149868 [IGF1R] activates 103137524 [IRS1]/103145644 [IRS1] and pik3cb group.
103137524 [IRS1]/103145644 [IRS1] activates pik3cb group.
akt1 group inhibits foxo3b/foxo6b/foxo3a by phosphorylation.
akt1 group activates mtor/rptor by phosphorylation.
foxo3b/foxo6b/foxo3a induces expression of sod2 group (sod2, sod1, 103140398 [SOD1], 103140408 [SOD1]) and hspa8 group (hspa8, hspa1b, hspb6, 103132027 [HSPA1_6_8], 103139657 [HSPA1_6_8], 103139658 [HSPA1_6_8], 103141149 [CRYAB]).
mtor/rptor activates rps6kb1a/rps6kb1b/103143882 [RPS6KB] by phosphorylation.
mtor/rptor inhibits eif4ebp2.
eif4ebp2 induces expression of sod2 group and hspa8 group.
sirt1 activates foxo1a group.
prkaa1 group inhibits mtor/rptor.
hdac1/hdac2/103153388 [HDAC1_2] indirectly inhibits sirt1.
insrb/insra activates 103137524 [IRS1]/103145644 [IRS1] and pik3cd group (pik3cb, pik3cd, 103139967 [PIK3CA_B_D], 103145912 [PIK3CA_B_D], 103155249 [PIK3CA_B_D]).
103137524 [IRS1]/103145644 [IRS1] activates pik3cd group.
pik3cd group activates Phosphatidylinositol-3,4,5-trisphosphate.
rps6kb1a/rps6kb1b/103143882 [RPS6KB] inhibits foxa2.
foxa2 induces expression of sod2 and cat.
foxo3b/foxo6b/foxo3a induces expression of sod2 and cat.
sirt1 activates foxo3b/foxo6b/foxo3a.

Genes:
103139967: phosphatidylinositol 4,5-bisphosphate 3-kinase catalytic subunit alpha isoform [K00922; EC 2.7.1.153]
pik3cb (103140707): phosphatidylinositol 4,5-bisphosphate 3-kinase catalytic subunit beta isoform isoform X1 [K00922; EC 2.7.1.153]
103145912: phosphatidylinositol 4,5-bisphosphate 3-kinase catalytic subunit alpha isoform-like [K00922; EC 2.7.1.153]
103155249: phosphatidylinositol 4,5-bisphosphate 3-kinase catalytic subunit alpha isoform-like [K00922; EC 2.7.1.153]
pik3cd (103155589): phosphatidylinositol 4,5-bisphosphate 3-kinase catalytic subunit delta isoform isoform X1 [K00922; EC 2.7.1.153]
103140025: phosphatidylinositol 3-kinase regulatory subunit gamma-like isoform X2 [K02649]
103143835: phosphatidylinositol 3-kinase regulatory subunit alpha-like [K02649]
103143838: phosphatidylinositol 3-kinase regulatory subunit gamma-like isoform X1 [K02649]
103143872: phosphatidylinositol 3-kinase regulatory subunit alpha-like [K02649]
pik3r3 (103149961): phosphatidylinositol 3-kinase regulatory subunit gamma isoform X4 [K02649]
pik3r2 (103153044): phosphatidylinositol 3-kinase regulatory subunit beta isoform X1 [K02649]
pik3r1 (103154504): phosphatidylinositol 3-kinase regulatory subunit alpha isoform X1 [K02649]
103151608: GTPase HRas-like [K02833]
hrasb (103151612): GTPase HRas [K02833]
hspa8 (103130283): heat shock cognate 71 kDa protein [K03283]
103132027: heat shock 70 kDa protein 1 [K03283]
103139657: heat shock cognate 71 kDa protein-like [K03283]
103139658: heat shock cognate 71 kDa protein-like [K03283]
hspa1b (103151051): heat shock 70 kDa protein-like [K03283]
clpb (103146281): ATP-dependent Clp protease ATP-binding subunit ClpB [K03695]
cat (103134513): catalase [K03781; EC 1.11.1.6]
prkacba (103130823): cAMP-dependent protein kinase catalytic subunit alpha-like isoform X1 [K04345; EC 2.7.11.11]
103130850: cAMP-dependent protein kinase catalytic subunit alpha-like [K04345; EC 2.7.11.11]
103135793: cAMP-dependent protein kinase catalytic subunit beta-like isoform X3 [K04345; EC 2.7.11.11]
prkacaa (103151985): cAMP-dependent protein kinase catalytic subunit alpha isoform X1 [K04345; EC 2.7.11.11]
prkaca (103154167): cAMP-dependent protein kinase catalytic subunit alpha [K04345; EC 2.7.11.11]
akt1 (103136096): RAC-alpha serine/threonine-protein kinase [K04456; EC 2.7.11.1]
akt3a (103137460): RAC-gamma serine/threonine-protein kinase [K04456; EC 2.7.11.1]
akt2 (103145381): RAC-beta serine/threonine-protein kinase [K04456; EC 2.7.11.1]
akt3b (103150748): RAC-gamma serine/threonine-protein kinase-like isoform X1 [K04456; EC 2.7.11.1]
103155894: insulin-like [K04526]
insrb (103138516): insulin receptor-like [K04527; EC 2.7.10.1]
insra (103146076): insulin receptor [K04527; EC 2.7.10.1]
sod2 (103134508): superoxide dismutase [Mn], mitochondrial [K04564; EC 1.15.1.1]
103140398: superoxide dismutase [Cu-Zn]-like [K04565; EC 1.15.1.1]
103140408: superoxide dismutase [Cu-Zn]-like [K04565; EC 1.15.1.1]
sod1 (103140424): superoxide dismutase [Cu-Zn]-like [K04565; EC 1.15.1.1]
rps6kb1a (103142092): ribosomal protein S6 kinase beta-1-like [K04688; EC 2.7.11.1]
103143882: ribosomal protein S6 kinase beta-2-like isoform X2 [K04688; EC 2.7.11.1]
rps6kb1b (103153980): ribosomal protein S6 kinase beta-1 [K04688; EC 2.7.11.1]
igf1ra (103133810): insulin-like growth factor 1 receptor [K05087; EC 2.7.10.1]
103149868: insulin-like growth factor 1 receptor [K05087; EC 2.7.10.1]
igf1 (103140256): insulin-like growth factor 1 [K05459]
igf3 (103155310): insulin-like growth factor 1 [K05459]
hdac1 (103146042): probable histone deacetylase 1-B [K06067; EC 3.5.1.98]
hdac2 (103150870): histone deacetylase 2 [K06067; EC 3.5.1.98]
103153388: probable histone deacetylase 1-B [K06067; EC 3.5.1.98]
irs2b (103140288): insulin receptor substrate 2 [K07187]
irs4b (103154686): insulin receptor substrate 2 [K07187]
103155838: insulin receptor substrate 2 [K07187]
prkaa1 (103135914): 5'-AMP-activated protein kinase catalytic subunit alpha-1 [K07198; EC 2.7.11.31]
prkaa2 (103137068): 5'-AMP-activated protein kinase catalytic subunit alpha-2 [K07198; EC 2.7.11.31]
prkab1b (103141373): 5'-AMP-activated protein kinase, regulatory beta subunit [K07199]
prkab1a (103144578): 5'-AMP-activated protein kinase subunit beta-1 [K07199]
prkab2 (103148918): 5'-AMP-activated protein kinase, regulatory beta subunit [K07199]
103143028: 5'-AMP-activated protein kinase, regulatory gamma subunit [K07200]
prkag1 (103143199): 5'-AMP-activated protein kinase subunit gamma-1 [K07200]
prkag3a (103147121): 5'-AMP-activated protein kinase subunit gamma-3 isoform X1 [K07200]
prkag3b (103149938): 5'-AMP-activated protein kinase, regulatory gamma subunit [K07200]
103154885: 5'-AMP-activated protein kinase, regulatory gamma subunit [K07200]
103145657: forkhead box protein O1-B-like [K07201]
foxo1a (103152063): forkhead box protein O1-A-like [K07201]
mtor (103142336): serine/threonine-protein kinase mTOR isoform X1 [K07203; EC 2.7.11.1]
rptor (103133225): regulatory associated protein of mTOR [K07204]
kras (103133675): GTPase KRas [K07827]
103145420: GTPase KRas [K07827]
foxa2 (103136033): hepatocyte nuclear factor 3-beta [K08035]
adcy1a (103129619): adenylate cyclase type 1-like [K08041; EC 4.6.1.1]
103142996: adenylate cyclase type 1-like isoform X1 [K08041; EC 4.6.1.1]
103146018: adenylate cyclase type 2-like [K08042; EC 4.6.1.1]
adcy2a (103151564): adenylate cyclase type 2-like isoform X1 [K08042; EC 4.6.1.1]
adcy3a (103139954): adenylate cyclase type 3 isoform X1 [K08043; EC 4.6.1.1]
adcy3b (103144118): adenylate cyclase type 3-like [K08043; EC 4.6.1.1]
adcy5 (103134828): adenylate cyclase type 5 [K08045; EC 4.6.1.1]
103141167: adenylate cyclase type 6-like [K08046; EC 4.6.1.1]
103141208: adenylate cyclase type 6-like [K08046; EC 4.6.1.1]
103147813: adenylate cyclase type 6-like [K08046; EC 4.6.1.1]
103147814: adenylate cyclase type 6-like [K08046; EC 4.6.1.1]
adcy7 (103138067): adenylate cyclase type 7 isoform X1 [K08047; EC 4.6.1.1]
103138590: adenylate cyclase type 8-like isoform X1 [K08048; EC 4.6.1.1]
103150940: adenylate cyclase type 8-like isoform X1 [K08048; EC 4.6.1.1]
adcy8 (103156017): adenylate cyclase type 8 isoform X1 [K08048; EC 4.6.1.1]
adcy9a (103131040): adenylate cyclase type 9-like [K08049; EC 4.6.1.1]
103141004: adenylate cyclase type 9-like isoform X1 [K08049; EC 4.6.1.1]
103154140: adenylate cyclase type 9-like isoform X1 [K08049; EC 4.6.1.1]
atg5 (103155233): autophagy protein 5 [K08339]
foxo3b (103134606): forkhead box protein O3 [K09408]
foxo6b (103142378): forkhead box protein O6-like [K09408]
foxo3a (103144696): forkhead box protein O3-like [K09408]
103141149: alpha-crystallin B chain [K09542]
hspb6 (103143109): heat shock protein beta-6 [K09542]
sirt1 (103148255): NAD-dependent protein deacetylase sirtuin-1 [K11411; EC 2.3.1.286]
103137524: insulin receptor substrate 1 [K16172]
103145644: insulin receptor substrate 1 [K16172]
akt1s1 (103144946): proline-rich AKT1 substrate 1 [K16184]
eif4ebp2 (103133494): eukaryotic translation initiation factor 4E-binding protein 2 [K18644]
